Caprolactam degradation in Aspergillus oryzae
Subsystem of panAsp_v1 (panAsp-GEM), a genome-scale metabolic model of Aspergillus oryzae. It holds 3 reactions and 6 genes.

reaction | equation | compartment | EC | gene rule | PMID
OtherAsp_R05098 | 6-Hydroxyhexan-6-olide -> Adipate semialdehyde | cytoplasm | - | - | -
6-Hydroxyhexanoate:NADP+ oxidoreductase | NADP(+) + 6-Hydroxyhexanoic acid <-> H(+) (energy metabolism) + NADPH + Adipate semialdehyde | cytoplasm | 1.1.1.2 | cluster_7047 | -
Cyclohexanone,NADPH:oxygen oxidoreductase (6-hydroxylating 1,2-lactonizing) | H(+) (energy metabolism) + NADPH + oxygen + Cyclohexanone <-> H2O + NADP(+) + epsilon-Caprolactone | cytoplasm | 1.14.13.22 | cluster_5390 or cluster_5609 or cluster_7296 or cluster_7735 or cluster_9336 | -